Cofactor biosyntheses

Organism: Brassica rapa
Source: Plant Reactome R-BRA-2867929

Inferred computationally, by protein orthology, from the curated rice pathway; names of forms and residue numbers follow that pathway's proteins.

Part of: Metabolism and regulation
Sub-pathways:
- Ascorbate biosynthesis
- Biotin biosynthesis II
- Chlorophyll a biosynthesis I
- Chlorophyll a biosynthesis II
- Chlorophyll cycle
- Flavin biosynthesis
- Folate polyglutamylation I
- Folate polyglutamylation II
- Gamma-glutamyl cycle
- Glutathione biosynthesis
- Glutathione redox reactions I
- Glutathione redox reactions II
- Methylerythritol phosphate pathway
- NAD biosynthesis I (from aspartate)
- Pantothenate and coenzyme A biosynthesis III
- Pantothenate biosynthesis I
- Pantothenate biosynthesis II
- Pantothenate biosynthesis III
- Phylloquinone biosynthesis
- Pyridoxal 5'-phosphate biosynthesis
- Pyridoxal 5'-phosphate salvage pathway
- Pyridoxamine anabolism
- Tetrahydrofolate biosynthesis I
- Tetrahydrofolate biosynthesis II
- Tetrapyrrole biosynthesis I
- Thiamine biosynthesis
- Vitamin E biosynthesis

Participating genes (sub-pathways included) (138): A01g500290.1_BraROA, A01g502440.1_BraROA, A01p003380.1_BraROA, A01p004420.1_BraROA, A01p006400.1_BraROA, A01p008400.1_BraROA, A01p013570.1_BraROA, A01p023820.1_BraROA, A01p025440.1_BraROA, A01p026940.1_BraROA, A01p027270.1_BraROA, A01p028100.1_BraROA, A01p044290.1_BraROA, A01p045250.1_BraROA, A01p053590.1_BraROA, A01p059330.1_BraROA, A01p059700.1_BraROA, A02p003020.1_BraROA, A02p012360.1_BraROA, A02p019270.1_BraROA, A02p020660.1_BraROA, A02p027410.1_BraROA, A02p030610.1_BraROA, A02p032600.1_BraROA, A02p035910.1_BraROA, A02p045850.1_BraROA, A02p047360.1_BraROA, A02p050180.1_BraROA, A02p053660.1_BraROA, A03g505700.1_BraROA, A03p002520.1_BraROA, A03p003760.1_BraROA, A03p003820.1_BraROA, A03p013290.1_BraROA, A03p018230.1_BraROA, A03p021920.1_BraROA, A03p022970.1_BraROA, A03p024970.1_BraROA, A03p024980.1_BraROA, A03p026210.1_BraROA, A03p028650.1_BraROA, A03p028910.1_BraROA, A03p034350.1_BraROA, A03p035000.1_BraROA, A03p038420.1_BraROA, A03p044850.1_BraROA, A03p045140.1_BraROA, A03p046370.1_BraROA, A03p056210.1_BraROA, A03p059940.1_BraROA, A03p066110.1_BraROA, A03p067470.1_BraROA, A03p070370.1_BraROA, A04p006410.1_BraROA, A04p014930.1_BraROA, A04p018960.1_BraROA, A04p035040.1_BraROA, A04p035890.1_BraROA, A04p040130.1_BraROA, A04p040550.1_BraROA, A04p041370.1_BraROA, A05g510310.1_BraROA, A05p000950.1_BraROA, A05p005000.1_BraROA, A05p007040.1_BraROA, A05p007960.1_BraROA, A05p009150.1_BraROA, A05p016060.1_BraROA, A05p022850.1_BraROA, A05p023940.1_BraROA, A05p035800.1_BraROA, A05p037130.1_BraROA, A05p047760.1_BraROA, A05p047770.1_BraROA, A05p053280.1_BraROA, A05p054570.1_BraROA, A05p055140.1_BraROA, A06g502570.1_BraROA, A06g506640.1_BraROA, A06g508650.1_BraROA, A06p000740.1_BraROA, A06p003750.1_BraROA, A06p006520.1_BraROA, A06p012610.1_BraROA, A06p020060.1_BraROA, A06p022180.1_BraROA, A06p034340.1_BraROA, A06p036610.1_BraROA, A06p037470.1_BraROA, A06p038270.1_BraROA, A06p041730.1_BraROA, A06p046040.1_BraROA, A06p046980.1_BraROA, A06p050020.1_BraROA, A06p054860.1_BraROA, A06p057000.1_BraROA, A07p012220.1_BraROA, A07p023520.1_BraROA, A07p025400.1_BraROA, A07p031810.1_BraROA, A07p032650.1_BraROA, A07p043220.1_BraROA, A07p047340.1_BraROA, A07p050910.1_BraROA, A08g506790.1_BraROA, A08p001220.1_BraROA, A08p023790.1_BraROA, A08p025410.1_BraROA, A08p043750.1_BraROA, A09p005490.1_BraROA, A09p008600.1_BraROA, A09p009150.1_BraROA, A09p009460.1_BraROA, A09p015590.1_BraROA, A09p015800.1_BraROA, A09p017030.1_BraROA, A09p020120.1_BraROA, A09p023110.1_BraROA, A09p032590.1_BraROA, A09p045440.1_BraROA, A09p053770.1_BraROA, A09p055260.1_BraROA, A09p057300.1_BraROA, A09p060300.1_BraROA, A09p066920.1_BraROA, A09p068580.1_BraROA, A09p069340.1_BraROA, A09p071120.1_BraROA, A09p075450.1_BraROA, A09p081000.1_BraROA, A10g503730.1_BraROA, A10p011250.1_BraROA, A10p012920.1_BraROA, A10p020930.1_BraROA, A10p024050.1_BraROA, A10p030740.1_BraROA, A10p035470.1_BraROA, A10p037460.1_BraROA